A KEGG organism pathway
Organism: Listeria grayi (Prokaryotes > Bacteria > Bacilli > Listeria)
Genes are placed on KEGG's reference pathway by orthology. The organism may not use every step.

[Reaction sequence 1]
(1) Acetyl-CoA <=> Acetyl phosphate. Acetyl-CoA + Orthophosphate <=> CoA + Acetyl phosphate (R00230, EC 2.3.1.8). Catalysed by phosphate acetyltransferase: pta (NCTC10812_02022).
(2) Acetyl phosphate <=> Acetate. ATP + Acetate <=> ADP + Acetyl phosphate (R00315, EC 2.7.2.1). Catalysed by acetate kinase: ackA (NCTC10812_01572).

[Further reactions]
L-Cysteate => Taurine. L-Cysteate <=> Taurine + CO2 (R01682, EC 4.1.1.15). Catalysed by glutamate decarboxylase: gadB (NCTC10812_02406).
L-Alanine <=> Pyruvate. L-Alanine + NAD+ + H2O <=> Pyruvate + Ammonia + NADH + H+ (R00396, EC 1.4.1.1). Catalysed by alanine dehydrogenase: ald (NCTC10812_00542).
3-Sulfino-L-alanine => Hypotaurine. 3-Sulfino-L-alanine <=> Hypotaurine + CO2 (R02466, EC 4.1.1.15). Catalysed by glutamate decarboxylase: gadB.

[Compounds on the reference map, across all species]
Pyruvate; Acetyl-CoA; L-Glutamate; 2-Oxoglutarate; Acetate; L-Alanine; Acetaldehyde; Sulfite; L-Cysteine; Acetyl phosphate; Taurine; L-Cysteate; Hypotaurine; Sulfoacetaldehyde; 3-Sulfino-L-alanine; Cysteamine; Taurocyamine; N-Phosphotaurocyamine; Taurocholate; 2-Hydroxyethanesulfonate; 5-L-Glutamyl-taurine; Aminoacetaldehyde; Sulfoacetate; Sulfoacetyl-CoA

The pathway described above: Taurine and hypotaurine metabolism - Listeria grayi
KEGG pathway lgz00430
Class: Metabolism > Metabolism of other amino acids

[Modules complete in this genome]
Phosphate acetyltransferase-acetate kinase pathway, acetyl-CoA => acetate (M00579)

[Related pathways]
Cysteine and methionine metabolism; Cyanoamino acid metabolism; Glutathione metabolism; Pyruvate metabolism; Sulfur metabolism
